One subsystem of Roseitalea-porphyridii (paromita98/RECONSTRUCTION-OF-GENOME-SCALE-METABOLIC-MODEL), a genome-scale metabolic model of Roseitalea porphyridii: 6 reactions and 2 genes.

1. 4-Coumarate:CoA ligase (AMP-forming), EC 6.2.1.12
   ATP + CoA + 4-Coumarate -> PPi + H+ + AMP + 4-Coumaroyl-CoA  (cytosol)

2. Caffeate:CoA ligase (AMP-forming), EC 6.2.1.12
   ATP + CoA + Caffeate -> PPi + H+ + AMP + Caffeoyl-CoA  (cytosol)

3. Ferulate:CoA ligase (AMP-forming), EC 6.2.1.34
   ATP + CoA + Ferulate -> PPi + H+ + AMP + Feruloyl-CoA  (cytosol)
   Genes: NZ_CP036532_1_441983_443503 or NZ_CP036532_1_918127_916604

4. Sinapate:CoA ligase (AMP-forming), EC 6.2.1.12
   ATP + CoA + Sinapate -> PPi + H+ + AMP + Sinapoyl-CoA  (cytosol)

5. trans-Cinnamate:CoA ligase (AMP-forming), EC 6.2.1.12
   ATP + CoA + (E)-Cinnamate -> PPi + H+ + AMP + Cinnamoyl-CoA  (cytosol)

6. 4-coumarate:CoA ligase (AMP-forming), EC 6.2.1.12
   ATP + CoA + 5-Hydroxyferulate -> PPi + AMP + 5-Hydroxyferuloyl-CoA  (cytosol)

Genes: NZ_CP036532_1_441983_443503, NZ_CP036532_1_918127_916604

Subsystem: hydroxycinnamate sugar acid ester biosynthesis